Phosphatidylinositol phosphate biosynthesis in Corynebacterium terpenotabidum Y-11

Class: Phospholipid metabolism. Proteins placed by automatic annotation (unreviewed entries).

Member. Genes: A606_06180 (S4XJZ0)
  a CDP-1,2-diacyl-sn-glycerol + 1D-myo-inositol 3-phosphate = a 1,2-diacyl-sn-glycero-3-phospho-(1D-myo-inositol-3-phosphate) + CMP + H(+) [RHEA:60504]
  1,2-di-(9Z-octadecenoyl)-sn-glycero-3-cytidine-5'-diphosphate + 1D-myo-inositol 3-phosphate = 1,2-di-(9Z-octadecenoyl)-sn-glycero-3-phospho-(1D-myo-inositol-3-phosphate) + CMP + H(+) [RHEA:61216]
